A KEGG organism pathway
Organism: Pandoraea fibrosis (Prokaryotes > Bacteria > Betaproteobacteria > Pandoraea)
The steps and any description are KEGG's general ones. This genome's genes are matched to them by orthology.

Reaction sequence 1 (genes listed for only part of it)
Step 1: Acetyl-CoA => Pyruvate. Reaction R01196 or R10866. No gene is listed for this step.
Step 2: Pyruvate => Phosphoenolpyruvate. ATP + Pyruvate + H2O <=> AMP + Phosphoenolpyruvate + Orthophosphate (R00199, EC 2.7.9.2). Catalysed by pyruvate, water dikinase: ppsA (PI93_016530).
Step 3: Phosphoenolpyruvate => Oxaloacetate. Orthophosphate + Oxaloacetate <=> H2O + Phosphoenolpyruvate + CO2 (R00345, EC 4.1.1.31). Catalysed by phosphoenolpyruvate carboxylase: PI93_021665.
Step 4: Oxaloacetate => (S)-Malate. (S)-Malate + NAD+ <=> Oxaloacetate + NADH + H+ (R00342, EC 1.1.1.37). Catalysed by malate dehydrogenase: PI93_018285.
Step 5: (S)-Malate <=> Fumarate. (S)-Malate <=> Fumarate + H2O (R01082, EC 4.2.1.2). Catalysed by fumarate hydratase, class I: PI93_004500; fumarate hydratase, class II: fumC (PI93_024460).
Step 6: Fumarate <=> Succinate. Quinone + Succinate <=> Hydroquinone + Fumarate (R02164, EC 1.3.5.1). Catalysed by succinate dehydrogenase flavoprotein subunit: PI93_018265; succinate dehydrogenase iron-sulfur subunit: PI93_018260; succinate dehydrogenase cytochrome b subunit: sdhC (PI93_018275); succinate dehydrogenase membrane anchor subunit: sdhD (PI93_018270).
Step 7: Succinate => Succinyl-CoA. ATP + Succinate + CoA <=> ADP + Orthophosphate + Succinyl-CoA (R00405, EC 6.2.1.5). Catalysed by succinyl-CoA synthetase alpha subunit: sucD (PI93_007035); succinyl-CoA synthetase beta subunit: sucC (PI93_007030).
Step 8: Succinyl-CoA => 2-Oxoglutarate. Reaction R01197. No gene is listed for this step.
Step 9: 2-Oxoglutarate => Isocitrate. Isocitrate + NADP+ <=> 2-Oxoglutarate + CO2 + NADPH + H+ (R00267, EC 1.1.1.42). Catalysed by isocitrate dehydrogenase: PI93_011365, PI93_008670.
Step 10: Isocitrate => cis-Aconitate. Isocitrate <=> cis-Aconitate + H2O (R01900, EC 4.2.1.3). Catalysed by aconitate hydratase: acnA (PI93_018295); aconitate hydratase 2 / 2-methylisocitrate dehydratase: acnB (PI93_012670).
Step 11: cis-Aconitate => Citrate. Citrate <=> cis-Aconitate + H2O (R01325, EC 4.2.1.3). Catalysed by aconitate hydratase: acnA; aconitate hydratase 2 / 2-methylisocitrate dehydratase: acnB.
Step 12: Citrate => (3S)-Citryl-CoA. Reaction R01322. No gene is listed for this step.
Step 13: (3S)-Citryl-CoA => Oxaloacetate + Acetyl-CoA. Reaction R00354. No gene is listed for this step.

Further reactions
Acetyl-CoA => Malonyl-CoA. ATP + Acetyl-CoA + HCO3- <=> ADP + Orthophosphate + Malonyl-CoA (R00742, EC 6.4.1.2). Catalysed by acetyl-CoA carboxylase, biotin carboxylase subunit: PI93_015335, accC (PI93_006500); acetyl-CoA carboxylase carboxyl transferase subunit alpha: PI93_018050; acetyl-CoA carboxylase carboxyl transferase subunit beta: PI93_018190; acetyl-CoA carboxylase biotin carboxyl carrier protein: PI93_006505.
Acetoacetyl-CoA => Acetyl-CoA. 2 Acetyl-CoA <=> CoA + Acetoacetyl-CoA (R00238, EC 2.3.1.9). Catalysed by acetyl-CoA C-acetyltransferase: PI93_013805, PI93_013830, PI93_009360, PI93_001970, PI93_014170.
10-Formyltetrahydrofolate => 5,10-Methenyltetrahydrofolate. 5,10-Methenyltetrahydrofolate + H2O <=> 10-Formyltetrahydrofolate + H+ (R01655, EC 3.5.4.9). Catalysed by methylenetetrahydrofolate dehydrogenase (NADP+) / methenyltetrahydrofolate cyclohydrolase: folD (PI93_017700).
5,10-Methenyltetrahydrofolate => 5,10-Methylenetetrahydrofolate. 5,10-Methylenetetrahydrofolate + NADP+ <=> 5,10-Methenyltetrahydrofolate + NADPH (R01220, EC 1.5.1.5). Catalysed by methylenetetrahydrofolate dehydrogenase (NADP+) / methenyltetrahydrofolate cyclohydrolase: folD.
5,10-Methylenetetrahydrofolate => 5-Methyltetrahydrofolate. 5-Methyltetrahydrofolate + NAD+ <=> 5,10-Methylenetetrahydrofolate + NADH + H+ (R07168, EC 1.5.1.54). Catalysed by methylenetetrahydrofolate reductase (NADH): metF (PI93_001330).
Acetyl-CoA <=> Acetyl phosphate. Acetyl-CoA + Orthophosphate <=> CoA + Acetyl phosphate (R00230, EC 2.3.1.8). Catalysed by phosphate acetyltransferase: pta (PI93_003595).
Acetate => Acetyl-CoA. ATP + Acetate + CoA <=> AMP + Diphosphate + Acetyl-CoA (R00235, EC 6.2.1.1). Catalysed by acetyl-CoA synthetase: PI93_020240, PI93_012865, acs (PI93_004515), PI93_013550.

Name of this pathway: Carbon fixation pathways in prokaryotes - Pandoraea fibrosis
KEGG pathway pfib00720
Class: Metabolism > Energy metabolism
